A KEGG organism pathway
Organism: Lagenorhynchus albirostris (white-beaked dolphin) (Eukaryotes > Animals > Mammals > Artiodactyla)
Derived from the reference map by orthology, which does not show that the pathway is active here.

## Interactions and regulation (reference wiring, genes placed by orthology)
Key: -> activation, -| inhibition, => induced expression, =| repressed expression, --- binding, -+- dissociation, ..> indirect effect, -/- lost interaction, ... state change.
HGS --- TSG101/132524942 [TSG101]
132527960 [PPIA] --- TNPO3
TNPO3 --- CPSF7/CPSF6/132509332 [CPSF6_7]
CPSF7/CPSF6/132509332 [CPSF6_7] --- TNPO3
TNPO3 --- 132527960 [PPIA]
AFF4 --- CDK9; CCNT2/CCNT1; ELL2/ELL/ELL3; MLLT1/MLLT3
CDK9 phosphorylates NELFA group (NELFA, NELFB, NELFCD, 132529168 [TH1L]) and SUPT4H1/SUPT5H

## Genes
FURIN (132525518): furin [K01349; EC 3.4.21.75]
CDK9 (132523338): cyclin-dependent kinase 9 [K02211; EC 2.7.11.22, 2.7.11.23]
132527960: peptidyl-prolyl cis-trans isomerase A-like [K03767; EC 5.2.1.8]
CCR5 (132528023): C-C chemokine receptor type 5 [K04180]
CXCR4 (132521855): C-X-C chemokine receptor type 4 [K04189]
CREBBP (132506391): E1A/CREB-binding protein [K04498; EC 2.3.1.48]
EP300 (132528630): E1A/CREB-binding protein [K04498; EC 2.3.1.48]
KAT2A (132511272): histone acetyltransferase [K06062; EC 2.3.1.48]
KAT2B (132520828): histone acetyltransferase [K06062; EC 2.3.1.48]
CD4 (132529184): T-cell surface glycoprotein CD4 [K06454]
BST2 (132517454): bone marrow stromal cell antigen 2 [K06731]
PIN1 (132517652): peptidyl-prolyl cis-trans isomerase NIMA-interacting 1 [K09578; EC 5.2.1.8]
MAP1B (132516877): (RefSeq) microtubule-associated protein 1B [K10429]
MAP1S (132517464): (RefSeq) microtubule-associated protein 1S [K10429]
MAP1A (132520090): (RefSeq) microtubule-associated protein 1A [K10429]
SMARCB1 (132504193): (RefSeq) SWI/SNF-related matrix-associated actin-dependent regulator of chromatin subfamily B member 1 isoform X1 [K11648]
RGPD4 (132531582): E3 SUMO-protein ligase RanBP2 [K12172; EC 2.3.2.-]
HGS (132511158): hepatocyte growth factor-regulated tyrosine kinase substrate [K12182]
132524942: ESCRT-I complex subunit TSG101 [K12183]
TSG101 (132525950): ESCRT-I complex subunit TSG101 [K12183]
CHMP6 (132511395): charged multivesicular body protein 6 [K12195]
VPS4B (132504104): vacuolar protein-sorting-associated protein 4 [K12196]
VPS4A (132509582): vacuolar protein-sorting-associated protein 4 [K12196]
PDCD6IP (132527171): programmed cell death 6-interacting protein [K12200]
XPO1 (132531522): exportin-1 [K14290]
NUP153 (132527677): nuclear pore complex protein Nup153 [K14296]
132509332: cleavage and polyadenylation specificity factor subunit 6/7 [K14398]
CPSF7 (132525751): cleavage and polyadenylation specificity factor subunit 6/7 [K14398]
CPSF6 (132529126): cleavage and polyadenylation specificity factor subunit 6/7 [K14398]
MX2 (132520334): interferon-induced GTP-binding protein Mx [K14754]
132520335: interferon-induced GTP-binding protein Mx [K14754]
SUPT4H1 (132511078): transcription elongation factor SPT4 [K15171]
SUPT5H (132510504): transcription elongation factor SPT5 [K15172]
NELFA (132520082): negative elongation factor A [K15179]
NELFB (132523146): negative elongation factor B [K15180]
NELFCD (132504814): negative elongation factor C/D [K15181]
132529168: negative elongation factor C/D [K15181]
ELL2 (132516954): (RefSeq) RNA polymerase II elongation factor ELL2 isoform X1 [K15183]
ELL (132517477): (RefSeq) RNA polymerase II elongation factor ELL [K15183]
ELL3 (132520129): (RefSeq) RNA polymerase II elongation factor ELL3 [K15183]
AFF4 (132517057): AF4/FMR2 family member 4 [K15185]
MLLT1 (132517709): YEATS domain-containing protein 1/3 [K15187]
MLLT3 (132523665): YEATS domain-containing protein 1/3 [K15187]
CCNT2 (132522407): cyclin T [K15188]
CCNT1 (132529630): cyclin T [K15188]
TNPO3 (132524576): transportin-3 [K15436]
BICD2 (132523800): protein bicaudal D [K18739]
BICD1 (132528991): protein bicaudal D [K18739]
132529665: C->U-editing enzyme APOBEC3 [K18750; EC 3.5.4.-]
APOBEC3A (132529668): C->U-editing enzyme APOBEC3 [K18750; EC 3.5.4.-]
SAMHD1 (132506130): deoxynucleoside triphosphate triphosphohydrolase SAMHD1 [K22544; EC 3.1.5.-]
PSIP1 (132523649): PC4 and SFRS1-interacting protein [K25057]
SERINC5 (132516921): serine incorporator 5 [K25655]
MDFIC (132524174): MyoD family inhibitor domain-containing protein [K27688]

The pathway described above: Viral life cycle - HIV-1 - Lagenorhynchus albirostris (white-beaked dolphin)
KEGG pathway lalb03250
Class: Genetic Information Processing > Information processing in viruses
